Organism: Posidoniimonas corsicana. Proteins placed by automatic annotation (unreviewed entries).

Sub-pathway: N(2)-acetyl-L-ornithine from L-glutamate
Step 1 of 4: amino-acid N-acetyltransferase (EC 2.3.1.1); glutamate N-acetyltransferase (EC 2.3.1.35). Genes: argJ (KOR34_25180, A0A5C5VIH3)
  L-glutamate + acetyl-CoA = N-acetyl-L-glutamate + CoA + H(+) [RHEA:24292]
  N(2)-acetyl-L-ornithine + L-glutamate = N-acetyl-L-glutamate + L-ornithine [RHEA:15349]
Step 2 of 4: acetylglutamate kinase (EC 2.7.2.8). Genes: argB (KOR34_30710, A0A5C5VJD2)
  N-acetyl-L-glutamate + ATP = N-acetyl-L-glutamyl 5-phosphate + ADP [RHEA:14629]
Step 3 of 4: N-acetyl-gamma-glutamyl-phosphate reductase (EC 1.2.1.38). Genes: argC (KOR34_25190, A0A5C5VG73)
  N-acetyl-L-glutamate 5-semialdehyde + phosphate + NADP(+) = N-acetyl-L-glutamyl 5-phosphate + NADPH + H(+) [RHEA:21588]
Step 4 of 4: acetylornithine transaminase (EC 2.6.1.11). Genes: argD (KOR34_30690, A0A5C5VJ33)
  N(2)-acetyl-L-ornithine + 2-oxoglutarate = N-acetyl-L-glutamate 5-semialdehyde + L-glutamate [RHEA:18049]

Sub-pathway: carbamoyl phosphate from bicarbonate
Step 1 of 1: carbamoyl-phosphate synthase (glutamine-hydrolyzing) (EC 6.3.5.5). Genes: carA (KOR34_30640, A0A5C5VHN9)
  hydrogencarbonate + L-glutamine + 2 ATP + H2O = carbamoyl phosphate + L-glutamate + 2 ADP + phosphate + 2 H(+) [RHEA:18633]
  L-glutamine + H2O = L-glutamate + NH4(+) [RHEA:15889]
Step 1 of 1: carbamoyl-phosphate synthase (glutamine-hydrolyzing) (EC 6.3.5.5); carbamoyl-phosphate synthase (ammonia) (EC 6.3.4.16). Genes: carB (KOR34_29260, A0A5C5VJ62)
  hydrogencarbonate + L-glutamine + 2 ATP + H2O = carbamoyl phosphate + L-glutamate + 2 ADP + phosphate + 2 H(+) [RHEA:18633]
  hydrogencarbonate + NH4(+) + 2 ATP = carbamoyl phosphate + 2 ADP + phosphate + 2 H(+) [RHEA:18029]

Sub-pathway: L-arginine from L-ornithine and carbamoyl phosphate
Step 2 of 3: argininosuccinate synthase (EC 6.3.4.5). Genes: argG (KOR34_09560, A0A5C5VDM6)
  L-citrulline + L-aspartate + ATP = 2-(N(omega)-L-arginino)succinate + AMP + diphosphate + H(+) [RHEA:10932]
Step 3 of 3: argininosuccinate lyase (EC 4.3.2.1). Genes: argH (KOR34_29290, A0A5C5VIZ8)
  2-(N(omega)-L-arginino)succinate = fumarate + L-arginine [RHEA:24020]

Pathway: L-arginine biosynthesis (amino-acid biosynthesis) in Posidoniimonas corsicana.
